# Apelin signaling pathway - Mauremys reevesii (Reeves's turtle)
KEGG pathway mrv04371
Organism: Mauremys reevesii (Reeves's turtle) (Eukaryotes > Animals > Reptiles > Testudines)
Genes are placed on KEGG's reference pathway by orthology. The organism may not use every step.
Class: Environmental Information Processing > Signal transduction

Apelin is an endogenous peptide capable of binding the apelin receptor (APJ), which was originally described as an orphan G-protein-coupled receptor. Apelin and APJ are widely expressed in various tissues and organ systems. They are implicated in different key physiological processes such as angiogenesis, cardiovascular functions, cell proliferation and energy metabolism regulation. On the other hand, this ligand receptor couple is also involved in several pathologies including diabetes, obesity, cardiovascular disease and cancer.

[Interactions and regulation (reference wiring, genes placed by orthology)]
  The complex of NOTCH3 + JAG1 induces expression of CCND1.
  APLN/APELA activates APLNR/LOC120386243.
  APLN/APELA represses expression of TGFBR1 and SERPINE1.
  APLNR/LOC120386243 binds GNAI3 group (GNAI3, GNAI2, GNB1, GNB2, GNB3, GNB4, GNB5, GNG2, GNG3, GNG4, GNG5, GNG7, GNG8, GNG10, GNG13, GNGT2, 120393873 [GNAI], LOC120370103, 120397047 [GNG11]), GNB1 group (GNB1, GNB2, GNB3, GNB4, GNB5, GNG2, GNG3, GNG4, GNG5, GNG7, GNG8, GNG10, GNG13, GNGT2, 120408086 [GNAQ], LOC120370103, 120397047 [GNG11]) and GNA13 group (GNA13, GNB1, GNB2, GNB3, GNB4, GNB5, GNG2, GNG3, GNG4, GNG5, GNG7, GNG8, GNG10, GNG13, GNGT2, LOC120370103, 120397047 [GNG11]).
  APLNR/LOC120386243 indirectly induces expression of PIK3C3/PIK3R4.
  GNAI3 group activates PIK3CG/PIK3R6/PIK3R5 and PRKCE.
  GNAI3 group inhibits ADCY1 group (ADCY1, ADCY2, ADCY3, ADCY4, ADCY5, ADCY6, ADCY7, ADCY8, ADCY9, ADCY10, 120405152 [ADCY10]).
  PRKCE activates HRAS group (HRAS, KRAS, NRAS, RRAS2, RRAS, MRAS, 120388368 [KRAS]), SLC9A1 and MYLK3 group (MYLK3, MYLK, MYLK4, MYLK2).
  MYLK3 group activates MYL2/MYL3 by phosphorylation.
  HRAS group activates RAF1.
  RAF1 activates MAP2K1/MAP2K2 by phosphorylation.
  MAP2K1/MAP2K2 activates MAPK1/MAPK3 by phosphorylation.
  MAPK1/MAPK3 activates RPS6KB2/RPS6KB1 by phosphorylation.
  MAPK1/MAPK3 activates SLC9A1.
  RPS6KB2/RPS6KB1 activates RPS6.
  ADCY1 group activates 3',5'-Cyclic AMP.
  3',5'-Cyclic AMP activates PRKACB group (PRKACB, LOC120404799, LOC120391063, LOC120391064, LOC120391216).
  PRKACB group activates LIPE by phosphorylation.
  PIK3CG/PIK3R6/PIK3R5 acts indirectly on AKT1/AKT2/AKT3 (phosphorylation).
  AKT1/AKT2/AKT3 activates NOS1/NOS2/NOS3, MAPK1/MAPK3 and PDE3B by phosphorylation.
  AKT1/AKT2/AKT3 indirectly activates MTOR.
  NOS1/NOS2/NOS3 activates Nitric oxide.
  MTOR activates RPS6KB2/RPS6KB1 by phosphorylation.
  MAPK1/MAPK3 activates RPS6KB2/RPS6KB1.
  MAPK1/MAPK3 induces expression of EGR1 and JAG1.
  JAG1 binds NOTCH3.
  EGR1 induces expression of SPP1.
  PDE3B inhibits 3',5'-Cyclic AMP.
  GNB1 group activates PRKAA2 group (PRKAA2, PRKAA1, PRKAB2, PRKAB1, PRKAG1, PRKAG3, PRKAG2), HRAS group and PLCB4 group (PLCB4, PLCB1, PLCB2, PLCB3).
  PLCB4 group activates D-myo-Inositol 1,4,5-trisphosphate and Diacylglycerol.
  Diacylglycerol activates PRKCE.
  D-myo-Inositol 1,4,5-trisphosphate activates ITPR1/ITPR2/ITPR3 and RYR1/RYR2/RYR3.
  RYR1/RYR2/RYR3 activates Calcium cation.
  Calcium cation activates CALM1 group (CALM1, CALML4, CALML6, CALM3, CALM2, LOC120395373, LOC120380178, LOC120409336).
  CALM1 group activates MYLK3 group and NOS1/NOS2/NOS3.
  PRKAA2 group induces expression of PLIN1.
  PRKAA2 group indirectly induces expression of PPARGC1A and KLF2.
  PRKAA2 group indirectly represses expression of SPHK1/SPHK2.
  PPARGC1A induces expression of NRF1 and TFAM.
  KLF2 induces expression of NOS1/NOS2/NOS3.
  SPHK1/SPHK2 activates Sphingosine 1-phosphate.
  PIK3C3/PIK3R4 binds BECN1.
  BECN1 activates MAP1LC3B group (MAP1LC3B, MAP1LC3A, MAP1LC3C, LOC120390974, LOC120408983).
  GNA13 group indirectly activates CAMK4/120391518 [CAMK4].
  CAMK4/120391518 [CAMK4] inhibits HDAC5/HDAC4 by phosphorylation.
  HDAC5/HDAC4 represses expression of MEF2A group (MEF2A, MEF2B, MEF2C, MEF2D).
  MEF2A group induces expression of KLF2.
  TGFBR1 activates SMAD2/SMAD3.
  SMAD2/SMAD3 binds SMAD4/120390408 [SMAD4].
  SERPINE1 inhibits PLAT.
  PLAT inhibits Fibrin.
  The complex of SMAD4/120390408 [SMAD4] + SMAD2/SMAD3 induces expression of SPHK1/SPHK2, ACTA2 and CCN2/LOC120389023.
  The complex of SMAD4/120390408 [SMAD4] + SMAD2/SMAD3 represses expression of 120384549 [CDH1].
  AGTR1 activates SERPINE1.

[Genes]
  ADCY1 (120398088): adenylate cyclase type 1 [K08041; EC 4.6.1.1]
  ADCY2 (120397653): adenylate cyclase type 2 [K08042; EC 4.6.1.1]
  ADCY3 (120401447): adenylate cyclase type 3 isoform X1 [K08043; EC 4.6.1.1]
  ADCY4 (120380361): adenylate cyclase type 4 isoform X1 [K08044; EC 4.6.1.1]
  ADCY5 (120374831): adenylate cyclase type 5 isoform X1 [K08045; EC 4.6.1.1]
  ADCY6 (120391118): adenylate cyclase type 6 isoform X1 [K08046; EC 4.6.1.1]
  ADCY7 (120384768): adenylate cyclase type 7 [K08047; EC 4.6.1.1]
  ADCY8 (120399258): adenylate cyclase type 8 [K08048; EC 4.6.1.1]
  ADCY9 (120373164): adenylate cyclase type 9 isoform X1 [K08049; EC 4.6.1.1]
  ADCY10 (120370427): adenylate cyclase type 10 isoform X1 [K11265; EC 4.6.1.1]
  120405152: adenylate cyclase type 10-like isoform X1 [K11265; EC 4.6.1.1]
  LOC120404799 (120404799): cAMP-dependent protein kinase catalytic subunit alpha-like [K04345; EC 2.7.11.11]
  PRKACB (120369997): cAMP-dependent protein kinase catalytic subunit beta isoform X1 [K04345; EC 2.7.11.11]
  LOC120391063 (120391063): cAMP-dependent protein kinase catalytic subunit alpha-like [K04345; EC 2.7.11.11]
  LOC120391064 (120391064): cAMP-dependent protein kinase catalytic subunit alpha [K04345; EC 2.7.11.11]
  LOC120391216 (120391216): cAMP-dependent protein kinase catalytic subunit alpha-like [K04345; EC 2.7.11.11]
  LIPE (120390744): LOW QUALITY PROTEIN: hormone-sensitive lipase [K07188; EC 3.1.1.79]
  APLN (120372491): apelin [K05225]
  APELA (120405583): apelin receptor early endogenous ligand [K25355]
  LOC120386243 (120386243): apelin receptor-like [K04174]
  APLNR (120404829): apelin receptor [K04174]
  120393873: guanine nucleotide-binding protein G(i) subunit alpha-1 [K04630]
  GNAI3 (120404345): guanine nucleotide-binding protein G(i) subunit alpha-3 [K04630]
  GNAI2 (120409233): guanine nucleotide-binding protein G(i) subunit alpha-2 [K04630]
  GNB1 (120387864): guanine nucleotide-binding protein G(I)/G(S)/G(T) subunit beta-1 isoform X1 [K04536]
  GNB2 (120381775): guanine nucleotide-binding protein G(I)/G(S)/G(T) subunit beta-2 isoform X1 [K04537]
  GNB3 (120401794): guanine nucleotide-binding protein G(I)/G(S)/G(T) subunit beta-3 [K07825]
  GNB4 (120371722): guanine nucleotide-binding protein subunit beta-4 [K04538]
  GNB5 (120373844): guanine nucleotide-binding protein subunit beta-5 isoform X1 [K04539]
  GNG2 (120404623): guanine nucleotide-binding protein G(I)/G(S)/G(O) subunit gamma-2 [K07826]
  GNG3 (120369356): guanine nucleotide-binding protein G(I)/G(S)/G(O) subunit gamma-3 [K04540]
  GNG4 (120402126): guanine nucleotide-binding protein G(I)/G(S)/G(O) subunit gamma-4 [K04541]
  GNG5 (120371138): guanine nucleotide-binding protein G(I)/G(S)/G(O) subunit gamma-5 [K04542]
  LOC120370103 (120370103): guanine nucleotide-binding protein G(I)/G(S)/G(O) subunit gamma-5-like [K04542]
  GNG7 (120391653): guanine nucleotide-binding protein G(I)/G(S)/G(O) subunit gamma-7 [K04543]
  GNG8 (120388718): guanine nucleotide-binding protein G(I)/G(S)/G(O) subunit gamma-8 isoform X1 [K04544]
  GNG10 (120407531): guanine nucleotide-binding protein G(I)/G(S)/G(O) subunit gamma-10 [K04545]
  120397047: guanine nucleotide-binding protein G(I)/G(S)/G(O) subunit gamma-11 [K04546]
  GNG13 (120373893): guanine nucleotide-binding protein G(I)/G(S)/G(O) subunit gamma-13 [K04547]
  GNGT2 (120392169): guanine nucleotide-binding protein G(I)/G(S)/G(O) subunit gamma-T2 [K04549]
  120408086: guanine nucleotide-binding protein G(q) subunit alpha [K04634]
  PLCB4 (120401080): 1-phosphatidylinositol 4,5-bisphosphate phosphodiesterase beta-4 isoform X1 [K05858; EC 3.1.4.11]
  PLCB1 (120401393): 1-phosphatidylinositol 4,5-bisphosphate phosphodiesterase beta-1 isoform X1 [K05858; EC 3.1.4.11]
  PLCB2 (120403585): 1-phosphatidylinositol 4,5-bisphosphate phosphodiesterase beta-2 isoform X1 [K05858; EC 3.1.4.11]
  PLCB3 (120408928): 1-phosphatidylinositol 4,5-bisphosphate phosphodiesterase beta-3 [K05858; EC 3.1.4.11]
  ITPR1 (120409030): inositol 1,4,5-trisphosphate receptor type 1 isoform X1 [K04958]
  ITPR2 (120407194): inositol 1,4,5-trisphosphate receptor type 2 isoform X1 [K04959]
  ITPR3 (120403535): inositol 1,4,5-trisphosphate receptor type 3 isoform X1 [K04960]
  RYR1 (120388242): LOW QUALITY PROTEIN: ryanodine receptor 1 [K04961]
  RYR2 (120400545): ryanodine receptor 2 [K04962]
  RYR3 (120404167): LOW QUALITY PROTEIN: ryanodine receptor 3 [K04963]
  CALM1 (120404194): calmodulin-1 isoform X1 [K02183]
  LOC120395373 (120395373): neo-calmodulin-like [K02183]
  CALML4 (120373780): calmodulin-like protein 4 isoform X1 [K02183]
  CALML6 (120387867): calmodulin-like protein 6 isoform X1 [K02183]
  CALM3 (120388650): calmodulin-3 [K02183]
  LOC120380178 (120380178): neo-calmodulin-like [K02183]
  CALM2 (120400752): calmodulin-2 isoform X1 [K02183]
  LOC120409336 (120409336): calmodulin-1 [K02183]
  NOS1 (120386165): nitric oxide synthase, brain [K13240; EC 1.14.13.39]
  NOS2 (120387127): nitric oxide synthase, inducible [K13241; EC 1.14.13.39]
  NOS3 (120397587): nitric oxide synthase, endothelial isoform X1 [K13242; EC 1.14.13.39]
  PRKCE (120401443): protein kinase C epsilon type isoform X1 [K18050; EC 2.7.11.13]
  SLC9A1 (120389145): sodium/hydrogen exchanger 1 [K05742]
  SLC8A3 (120404915): sodium/calcium exchanger 3 isoform X1 [K05849]
  SLC8A2 (120388155): sodium/calcium exchanger 2 [K05849]
  SLC8A1 (120399934): sodium/calcium exchanger 1 isoform X1 [K05849]
  120408929: sodium/calcium exchanger 1-like isoform X1 [K05849]
  MYLK3 (120384598): myosin light chain kinase 3 isoform X1 [K00907; EC 2.7.11.18]
  MYLK (120374867): myosin light chain kinase, smooth muscle isoform X1 [K00907; EC 2.7.11.18]
  MYLK4 (120397649): myosin light chain kinase family member 4 [K00907; EC 2.7.11.18]
  MYLK2 (120380179): myosin light chain kinase 2, skeletal/cardiac muscle [K00907; EC 2.7.11.18]
  MYL2 (120385881): myosin regulatory light chain 2, ventricular/cardiac muscle isoform [K10351]
  MYL3 (120398117): myosin light chain 3 [K12749]
  HRAS (120405072): GTPase HRas [K02833]
  120388368: ras-like protein isoform X1 [K07827]
  KRAS (120407327): GTPase KRas isoform X1 [K07827]
  NRAS (120404663): GTPase NRas [K07828]
  RRAS2 (120405054): ras-related protein R-Ras2 isoform X1 [K07830]
  RRAS (120388364): ras-related protein R-Ras [K07830]
  MRAS (120374898): ras-related protein M-Ras [K07831]
  RAF1 (120409502): RAF proto-oncogene serine/threonine-protein kinase isoform X1 [K04366; EC 2.7.11.1]
  MAP2K1 (120373628): dual specificity mitogen-activated protein kinase kinase 1 isoform X1 [K04368; EC 2.7.12.2]
  MAP2K2 (120391732): dual specificity mitogen-activated protein kinase kinase 2 [K04369; EC 2.7.12.2]
  MAPK1 (120386132): mitogen-activated protein kinase 1 [K04371; EC 2.7.11.24]
  MAPK3 (120404454): mitogen-activated protein kinase 3 isoform X1 [K04371; EC 2.7.11.24]
  RPS6KB2 (120393409): ribosomal protein S6 kinase beta-2 isoform X1 [K04688; EC 2.7.11.1]
  RPS6KB1 (120387142): ribosomal protein S6 kinase beta-1 [K04688; EC 2.7.11.1]
  RPS6 (120407829): 40S ribosomal protein S6 [K02991]
  PIK3CG (120392244): phosphatidylinositol 4,5-bisphosphate 3-kinase catalytic subunit gamma isoform [K21289; EC 2.7.1.153]
  PIK3R6 (120383693): phosphoinositide 3-kinase regulatory subunit 6 isoform X1 [K21290]
  PIK3R5 (120383702): phosphoinositide 3-kinase regulatory subunit 5 [K21290]
  AKT1 (120405059): RAC-alpha serine/threonine-protein kinase [K04456; EC 2.7.11.1]
  AKT2 (120388568): RAC-beta serine/threonine-protein kinase [K04456; EC 2.7.11.1]
  AKT3 (120401029): RAC-gamma serine/threonine-protein kinase isoform X1 [K04456; EC 2.7.11.1]
  MTOR (120388049): serine/threonine-protein kinase mTOR isoform X1 [K07203; EC 2.7.11.1]
  EGR1 (120369620): early growth response protein 1 [K09203]
  SPP1 (120405720): osteopontin [K06250]
  JAG1 (120401362): protein jagged-1 [K06052]
  NOTCH3 (120391120): neurogenic locus notch homolog protein 3 isoform X1 [K20995]
  CCND1 (120403684): G1/S-specific cyclin-D1 isoform X1 [K04503]
  PDE3B (120403719): cGMP-inhibited 3',5'-cyclic phosphodiesterase B isoform X1 [K13296; EC 3.1.4.17]
  PIK3C3 (120408432): phosphatidylinositol 3-kinase catalytic subunit type 3 [K00914; EC 2.7.1.137]
  PIK3R4 (120397416): phosphoinositide 3-kinase regulatory subunit 4 [K08333; EC 2.7.11.1]
  BECN1 (120392053): beclin-1 [K08334]
  MAP1LC3B (120384247): microtubule-associated proteins 1A/1B light chain 3B [K10435]
  MAP1LC3A (120380609): microtubule-associated proteins 1A/1B light chain 3A isoform X1 [K10435]
  LOC120390974 (120390974): microtubule-associated proteins 1A/1B light chain 3C-like [K10435]
  MAP1LC3C (120400121): microtubule-associated proteins 1A/1B light chain 3C [K10435]
  LOC120408983 (120408983): microtubule-associated proteins 1A/1B light chain 3C-like [K10435]
  PRKAA2 (120370995): 5'-AMP-activated protein kinase catalytic subunit alpha-2 isoform X1 [K07198; EC 2.7.11.31]
  PRKAA1 (120408099): 5'-AMP-activated protein kinase catalytic subunit alpha-1 [K07198; EC 2.7.11.31]
  PRKAB2 (120370266): 5'-AMP-activated protein kinase subunit beta-2 [K07199]
  PRKAB1 (120386364): 5'-AMP-activated protein kinase subunit beta-1 [K07199]
  PRKAG1 (120391357): 5'-AMP-activated protein kinase subunit gamma-1 isoform X1 [K07200]
  PRKAG3 (120374750): 5'-AMP-activated protein kinase subunit gamma-3 [K07200]
  PRKAG2 (120397738): 5'-AMP-activated protein kinase subunit gamma-2 isoform X1 [K07200]
  PLIN1 (120373102): perilipin-1 isoform X1 [K08768]
  PPARGC1A (120406703): peroxisome proliferator-activated receptor gamma coactivator 1-alpha isoform X1 [K07202]
  NRF1 (120395456): nuclear respiratory factor 1 isoform X1 [K11831]
  TFAM (120369448): transcription factor A, mitochondrial [K11830]
  KLF2 (120391608): Krueppel-like factor 2 [K17845]
  SPHK1 (120382966): sphingosine kinase 1 isoform X1 [K04718; EC 2.7.1.91]
  SPHK2 (120388658): sphingosine kinase 2 isoform X1 [K04718; EC 2.7.1.91]
  GNA13 (120383144): guanine nucleotide-binding protein subunit alpha-13 [K04639]
  120391518: calcium/calmodulin-dependent protein kinase type IV-like [K05869; EC 2.7.11.17]
  CAMK4 (120407698): calcium/calmodulin-dependent protein kinase type IV isoform X1 [K05869; EC 2.7.11.17]
  HDAC5 (120392114): histone deacetylase 5 isoform X1 [K11406; EC 3.5.1.98]
  HDAC4 (120374606): histone deacetylase 4 isoform X1 [K11406; EC 3.5.1.98]
  MEF2A (120373270): myocyte-specific enhancer factor 2A isoform X1 [K09260]
  MEF2B (120391671): myocyte-specific enhancer factor 2B isoform X1 [K09261]
  MEF2C (120407822): myocyte-specific enhancer factor 2C isoform X1 [K04454]
  MEF2D (120390218): myocyte-specific enhancer factor 2D isoform X1 [K09262]
  TGFBR1 (120396661): TGF-beta receptor type-1 isoform X1 [K04674; EC 2.7.11.30]
  SMAD2 (120408025): mothers against decapentaplegic homolog 2 isoform X1 [K04500]
  SMAD3 (120373294): mothers against decapentaplegic homolog 3 isoform X1 [K23605]
  SMAD4 (120407854): mothers against decapentaplegic homolog 4 [K04501]
  120390408: mothers against decapentaplegic homolog 4-like isoform X1 [K04501]
  ACTA2 (120368626): actin, aortic smooth muscle isoform X1 [K12313]
  120384549: B-cadherin-like [K05689]
  CCN2 (120402313): CCN family member 2 [K06827]
  LOC120389023 (120389023): CCN family member 2-like [K06827]
  AGTR1 (120372100): type-1 angiotensin II receptor [K04166]
  SERPINE1 (120381365): plasminogen activator inhibitor 1 [K03982]
  PLAT (120397039): tissue-type plasminogen activator isoform X1 [K01343; EC 3.4.21.68]

[Compounds on the reference map, across all species]
Calcium cation; H+; Diacylglycerol; Fibrin; Nitric oxide; 3',5'-Cyclic AMP; D-myo-Inositol 1,4,5-trisphosphate; Sodium cation; Sphingosine 1-phosphate

[Related pathways]
  MAPK signaling pathway; Calcium signaling pathway; Autophagy - animal; mTOR signaling pathway; Vascular smooth muscle contraction; Tight junction
